RNA processing > RNA 3'-end processing > mRNA polyadenylation > poly(A) RNA polymerase activity > poly(A) RNA polymerase
Solanum tuberosum, MapMan bin assignment (PLAZA 5.0)

Identifier: 16.3.1.1.1
Parent bin: RNA processing > RNA 3'-end processing > mRNA polyadenylation > poly(A) RNA polymerase activity

Genes assigned to this bin (5):
- LOC102594846 (nuclear poly(A) polymerase 1)
- LOC102595923 (nuclear poly(A) polymerase 3-like)
- LOC102597372 (nuclear poly(A) polymerase 4)
- LOC102598065 (nuclear poly(A) polymerase 3-like)
- PGSC0003DMG400016522
